Aeromonas_bestiarum_S11_bc11_testmultiplegenomes (TheMEMOLab/SalmonMicrobialGenomeAtlas_SMGA): Valine, leucine and isoleucine biosynthesis
Organism: Aeromonas bestiarum
11 reactions and 14 genes.
The model file names no subsystems; reactions are grouped by the subsystem or pathway that their identifiers have in BiGG, VMH, KEGG or MetaCyc, so a group may be only a fragment of its pathway.

1. 2R 3S 3 methylmalate NAD plus oxidoreductase (R_rxn00735), EC 1.1.1.85
   CO2 + NADH + 2-Oxobutanoate <-> NAD+ + D-erythro-3-Methylmalate  (cytosol)
   Genes: Aeromonas_bestiarum_S11_bc11__testmultiplegenomes.RAST.CDS.1246

2. L Valine pyruvate aminotransferase (R_rxn00904), EC 2.6.1.66
   Pyruvate + L-Valine <-> L-Alanine + 3-Methyl-2-oxobutanoate  (cytosol)
   Genes: Aeromonas_bestiarum_S11_bc11__testmultiplegenomes.RAST.CDS.428

3. acetyl CoA 3 methyl 2 oxobutanoate C acetyltransferase thioester hydrolysing carboxymethyl forming (R_rxn00902), EC 2.3.3.13, 4.1.3.12
   H2O + Acetyl-CoA + 3-Methyl-2-oxobutanoate -> H+ + CoA + 3-Carboxy-3-hydroxy-4-methylpentanoate  (cytosol)
   Genes: Aeromonas_bestiarum_S11_bc11__testmultiplegenomes.RAST.CDS.1247 or Aeromonas_bestiarum_S11_bc11__testmultiplegenomes.RAST.CDS.2014 or Aeromonas_bestiarum_S11_bc11__testmultiplegenomes.RAST.CDS.2015

4. 2 Isopropylmalate hydro lyase (R_rxn02789), EC 4.2.1.33
   3-Carboxy-3-hydroxy-4-methylpentanoate <-> H2O + 2-Isopropylmaleate  (cytosol)
   Genes: Aeromonas_bestiarum_S11_bc11__testmultiplegenomes.RAST.CDS.1244 or (Aeromonas_bestiarum_S11_bc11__testmultiplegenomes.RAST.CDS.1244 and Aeromonas_bestiarum_S11_bc11__testmultiplegenomes.RAST.CDS.1245) or Aeromonas_bestiarum_S11_bc11__testmultiplegenomes.RAST.CDS.1245

5. 3 Isopropylmalate hydro lyase (R_rxn02811), EC 4.2.1.33
   3-Carboxy-2-hydroxy-4-methylpentanoate <-> H2O + 2-Isopropylmaleate  (cytosol)
   Genes: Aeromonas_bestiarum_S11_bc11__testmultiplegenomes.RAST.CDS.1244 or (Aeromonas_bestiarum_S11_bc11__testmultiplegenomes.RAST.CDS.1245 and Aeromonas_bestiarum_S11_bc11__testmultiplegenomes.RAST.CDS.1244) or Aeromonas_bestiarum_S11_bc11__testmultiplegenomes.RAST.CDS.1245

6. 3 Isopropylmalate NAD plus oxidoreductase (R_rxn03062), EC 1.1.1.85
   NAD+ + 3-Carboxy-2-hydroxy-4-methylpentanoate <-> H+ + NADH + 3-Carboxy-4-methyl-2-oxopentanoate  (cytosol)
   Genes: Aeromonas_bestiarum_S11_bc11__testmultiplegenomes.RAST.CDS.1246

7. R01652 (R_rxn01208)
   H+ + 3-Carboxy-4-methyl-2-oxopentanoate -> CO2 + 4-Methyl-2-oxopentanoate  (cytosol)
   Genes: unknown gene

8. 2 3 Dihydroxy 3 methylbutanoate NADP plus oxidoreductase isomerizing (R_rxn03068), EC 1.1.1.86
   NADP+ + (R)-2,3-Dihydroxy-3-methylbutanoate <-> H+ + NADPH + 2-Oxo-3-hydroxyisovalerate  (cytosol)
   Genes: Aeromonas_bestiarum_S11_bc11__testmultiplegenomes.RAST.CDS.292

9. 2 3 Dihydroxy 3 methylpentanoate NADP plus oxidoreductase isomerizing (R_rxn03435), EC 1.1.1.86
   NADP+ + (R)-2,3-Dihydroxy-3-methylpentanoate <-> H+ + NADPH + (R)-3-Hydroxy-3-methyl-2-oxopentanoate  (cytosol)
   Genes: Aeromonas_bestiarum_S11_bc11__testmultiplegenomes.RAST.CDS.292

10. 2 3 Dihydroxy 3 methylpentanoate hydro lyase (R_rxn03437), EC 4.2.1.9
   (R)-2,3-Dihydroxy-3-methylpentanoate -> H2O + (S)-3-Methyl-2-oxopentanoate  (cytosol)
   Genes: Aeromonas_bestiarum_S11_bc11__testmultiplegenomes.RAST.CDS.526

11. pyruvate 2 oxobutanoate acetaldehydetransferase decarboxylating (R_rxn08043), EC 2.2.1.6
   H+ + Pyruvate + 2-Oxobutanoate -> CO2 + (S)-2-Aceto-2-hydroxybutanoate  (cytosol)
   Genes: Aeromonas_bestiarum_S11_bc11__testmultiplegenomes.RAST.CDS.3743 or (Aeromonas_bestiarum_S11_bc11__testmultiplegenomes.RAST.CDS.523 or Aeromonas_bestiarum_S11_bc11__testmultiplegenomes.RAST.CDS.1253) or (Aeromonas_bestiarum_S11_bc11__testmultiplegenomes.RAST.CDS.524 or Aeromonas_bestiarum_S11_bc11__testmultiplegenomes.RAST.CDS.1254)